Organism: Spirodela polyrhiza
Source: MapMan bin assignment (MapMan store resource 545)

Genes assigned to this bin (1):
- spipo25g0012800

MapMan bin: Protein biosynthesis > organelle machinery > mitochondrial ribosome biogenesis > small ribosomal subunit proteome > component mS23
Identifier: 17.6.1.3.21
Parent bin: Protein biosynthesis > organelle machinery > mitochondrial ribosome biogenesis > small ribosomal subunit proteome
